Organism: Oryzisolibacter propanilivorax. Proteins placed by automatic annotation (unreviewed entries).

Sub-pathway: chorismate from D-erythrose 4-phosphate and phosphoenolpyruvate
Step 1 of 7: 3-deoxy-7-phosphoheptulonate synthase (EC 2.5.1.54). Genes: SAMN05428957_102357 (A0A1G9QJ43), SAMN05428957_103400 (A0A1G9RNV7)
  D-erythrose 4-phosphate + phosphoenolpyruvate + H2O = 7-phospho-2-dehydro-3-deoxy-D-arabino-heptonate + phosphate [RHEA:14717]
Step 2 of 7: 3-dehydroquinate synthase (EC 4.2.3.4). Genes: aroB (SAMN05428957_11271, A0A1G9VER2)
  7-phospho-2-dehydro-3-deoxy-D-arabino-heptonate = 3-dehydroquinate + phosphate [RHEA:21968]
Step 3 of 7: 3-dehydroquinate dehydratase (EC 4.2.1.10). Genes: aroQ (SAMN05428957_105229, A0A1G9SYV3)
  3-dehydroquinate = 3-dehydroshikimate + H2O [RHEA:21096]
Step 4 of 7: shikimate dehydrogenase (NADP(+)) (EC 1.1.1.25). Genes: aroE (SAMN05428957_103393, A0A1G9RPG2)
  shikimate + NADP(+) = 3-dehydroshikimate + NADPH + H(+) [RHEA:17737]
Step 5 of 7: shikimate kinase (EC 2.7.1.71). Genes: aroK (SAMN05428957_102255, A0A1G9QDZ0)
  shikimate + ATP = 3-phosphoshikimate + ADP + H(+) [RHEA:13121]
Step 6 of 7: 3-phosphoshikimate 1-carboxyvinyltransferase (EC 2.5.1.19). Genes: aroA (SAMN05428957_10518, A0A1G9SLI6)
  3-phosphoshikimate + phosphoenolpyruvate = 5-O-(1-carboxyvinyl)-3-phosphoshikimate + phosphate [RHEA:21256]
Step 7 of 7: chorismate synthase (EC 4.2.3.5). Genes: aroC (SAMN05428957_10969, A0A1G9UMG1)
  5-O-(1-carboxyvinyl)-3-phosphoshikimate = chorismate + phosphate [RHEA:21020]

Pathway: chorismate biosynthesis (metabolic intermediate biosynthesis) in Oryzisolibacter propanilivorax.
